157792.3 (emmamglass/ProbioticsAndWomensHealth): Thiamine metabolism
Organism: Halopseudomonas xiamenensis
9 reactions and 11 genes.
The model file names no subsystems; reactions are grouped by the subsystem or pathway that their identifiers have in BiGG, VMH, KEGG or MetaCyc, so a group may be only a fragment of its pathway.
Identifiers like pre:PCA10_08200 are KEGG genes, often of other species, which seem to stand in for this genome's matching genes.

1. Hydroxymethylpyrimidine Kinase (Phosphorylating), EC 2.7.1.49
   Toxopyrimidine + ATP ⇌ ADP + H+ + 4-Amino-5-phosphomethyl-2-methylpyrimidine  (cytosol)
   Genes: pre:PCA10_08200

2. Hydroxymethylpyrimidine Phosphokinase, EC 2.7.4.7
   4-Amino-5-phosphomethyl-2-methylpyrimidine + ATP ⇌ 4-Amino-2-methyl-5-diphosphomethylpyrimidine + ADP  (cytosol)
   Genes: pre:PCA10_08200

3. Tmp-Ppase, EC 2.5.1.3
   4-Methyl-5--2-phosphoethyl-thiazole + H+ + 4-Amino-2-methyl-5-diphosphomethylpyrimidine ⇌ PPi + Thiamine phosphate  (cytosol)
   Genes: pbk:Back11_63430 or btei:WS51_02690 or psj:PSJM300_02105

4. Rxnqt-4191.D, EC 3.1.3.-, 3.1.3.100, 3.1.3.2
   Thiamine phosphate + H2O → Thiamin + Phosphate + H+  (cytosol)
   Genes: pcq:PcP3B5_57100 or bba:Bd3653 or psuu:Psuf_007680

5. Thiamin Diphosphate Phosphohydrolase, EC 3.6.1.15
   H2O + TPP ⇌ Phosphate + H+ + Thiamine phosphate  (cytosol)
   Genes: pcq:PcP3B5_57100 or psuu:Psuf_007680

6. ATP:thiamin-phosphate phosphotransferase, EC 2.7.4.16
   ATP + Thiamine phosphate → ADP + TPP  (cytosol)
   Genes: pset:THL1_774

7. 1-Deoxy-D-Xylulose-5-Phosphate Synthase, EC 2.2.1.7
   Pyruvate + H+ + Glyceraldehyde3-phosphate → CO2 + 1-deoxy-D-xylulose5-phosphate  (cytosol)
   Genes: pcq:PcP3B5_53240

8. glycine oxidase, EC 1.4.3.19
   Glycine → Iminoglycine + 2 H+  (cytosol)
   Genes: pba:PSEBR_a4846

9. Thiamin Hydrolase, EC 3.5.99.2
   4-Methyl-5--2-hydroxyethyl-thiazole + Toxopyrimidine → H2O + Thiamin  (cytosol)
   Genes: mari:ACP86_04185